4 hydroxyphenylacetate catabolism in Maribacter sedimenticola DSM 19840
Subsystem of EMBL GEMs Maribacter sedimenticola DSM 19840, a genome-scale metabolic model of Maribacter sedimenticola DSM 19840. It holds 7 reactions and 2 genes.
The model file names no subsystems; reactions are grouped by the subsystem or pathway that their identifiers have in BiGG, VMH, KEGG or MetaCyc, so a group may be only a fragment of its pathway.

reaction | equation | compartment | EC | gene rule | PMID
4 hydroxyphenylacetate 3 monooxygenase FADH2 | FADH2 + O2 + 4-Hydroxyphenylacetate -> FAD + H2O + 3-4-Dihydroxyphenylacetate | cytosol | 1.14.14.9 | - | -
3 4 dihydroxyphenylacetate 2 3 dioxygenase | O2 + 3-4-Dihydroxyphenylacetate -> H+ + 2-Hydroxy-5-carboxymethylmuconate-Semialdehyde | cytosol | 1.13.11.15 | - | -
4 carboxy 2 hydroxymuconate 6 semialdehyde dehydrogenase | H2O + NAD+ + 2-Hydroxy-5-carboxymethylmuconate-Semialdehyde -> 2 H+ + NADH + 5-Carboxymethyl-2-hydroxymuconate | cytosol | 1.2.1.60 | - | -
5 carboxymethyl 2 hydroxymuconate delta isomerase | 5-Carboxymethyl-2-hydroxymuconate -> 5-Carboxy-2-oxohept-3-enedioate | cytosol | 5.3.3.10 | WP_089258657.1 | -
5 carboxy 2 oxohept 3 enedioate decarboxylation | H+ + 5-Carboxy-2-oxohept-3-enedioate -> CO2 + 2-Hydroxyhepta-2-4-dienedioate | cytosol | - | WP_089259917.1 | -
2hh24dd hydratase | H2O + 2-Hydroxyhepta-2-4-dienedioate -> 4-Hydroxy-2-ketopimelate | cytosol | - | - | -
4h2kpi Lyase | 4-Hydroxy-2-ketopimelate -> Pyruvate + Succinic semialdehyde | cytosol | 4.1.2.52 | - | -